Terpenoid backbone biosynthesis in Kocuria palustris CD07 3
Subsystem of AGORA2 Kocuria palustris CD07 3, a genome-scale metabolic model of Kocuria palustris CD07 3, version 2.01. It holds 18 reactions and 9 genes.
Reactions are grouped by the subsystem they have in other AGORA2 strains.

1. 1-deoxy-D-xylulose 5-phosphate synthase, EC 4.1.3.37
   Glyceraldehyde 3-phosphate + H+ + Pyruvate -> CO2 + 1-deoxy-D-xylulose 5-phosphate  (cytoplasm)
   Genes: Kocuria_palustris_CD07_3__.RAST.CDS.2345

2. 1-deoxy-D-xylulose reductoisomerase, reversible, EC 1.1.1.267
   1-deoxy-D-xylulose 5-phosphate + H+ + NADPH <-> 2-C-methyl-D-erythritol 4-phosphate + NADP+  (cytoplasm)
   Genes: Kocuria_palustris_CD07_3__.RAST.CDS.2470

3. 2-C-methyl-D-erythritol 4-phosphate cytidylyltransferase, EC 2.7.7.60
   2-C-methyl-D-erythritol 4-phosphate + CTP + H+ -> 4-(cytidine 5-diphospho)-2-C-methyl-D-erythritol + Diphosphate  (cytoplasm)
   Genes: Kocuria_palustris_CD07_3__.RAST.CDS.9

4. 4-(cytidine 5-diphospho)-2-C-methyl-D-erythritol kinase, EC 2.7.1.148
   4-(cytidine 5-diphospho)-2-C-methyl-D-erythritol + ATP -> 2-phospho-4-(cytidine 5-diphospho)-2-C-methyl-D-erythritol + ADP + H+  (cytoplasm)
   Genes: Kocuria_palustris_CD07_3__.RAST.CDS.1607

5. 2-C-methyl-D-erythritol 2,4-cyclodiphosphate synthase, EC 4.6.1.12
   2-phospho-4-(cytidine 5-diphospho)-2-C-methyl-D-erythritol -> 2-C-methyl-D-erythritol 2,4-cyclodiphosphate + CMP  (cytoplasm)
   Genes: Kocuria_palustris_CD07_3__.RAST.CDS.8

6. 2C-methyl-D-erythritol 2,4 cyclodiphosphate dehydratase, EC 1.17.7.1
   2-C-methyl-D-erythritol 2,4-cyclodiphosphate + NADH -> 1-hydroxy-2-methyl-2-(E)-butenyl 4-diphosphate + H2O + NAD+  (cytoplasm)
   Genes: Kocuria_palustris_CD07_3__.RAST.CDS.2475

7. 1-hydroxy-2-methyl-2-(E)-butenyl 4-diphosphate reductase (dmpp), EC 1.17.1.2
   1-hydroxy-2-methyl-2-(E)-butenyl 4-diphosphate + H+ + NADH -> Dimethylallyl diphosphate + H2O + NAD+  (cytoplasm)
   Genes: Kocuria_palustris_CD07_3__.RAST.CDS.1084

8. 4-hydroxy-3-methylbut-2-enyl diphosphate reductase (NADP), reversible, EC 1.17.1.2
   1-hydroxy-2-methyl-2-(E)-butenyl 4-diphosphate + H+ + NADPH <-> Dimethylallyl diphosphate + H2O + NADP+  (cytoplasm)
   Genes: Kocuria_palustris_CD07_3__.RAST.CDS.1084

9. 1-hydroxy-2-methyl-2-(E)-butenyl 4-diphosphate reductase (ipdp), EC 1.17.1.2
   1-hydroxy-2-methyl-2-(E)-butenyl 4-diphosphate + H+ + NADH -> H2O + Isopentenyl diphosphate + NAD+  (cytoplasm)
   Genes: Kocuria_palustris_CD07_3__.RAST.CDS.1084

10. geranylgeranyltranstransferase, EC 2.5.1.81
   2-trans,6-trans,10-trans-geranylgeranyl diphosphate(3-) + Isopentenyl diphosphate -> all-trans-Pentaprenyl diphosphate + Diphosphate  (cytoplasm)
   Genes: Kocuria_palustris_CD07_3__.RAST.CDS.1783

11. trans-pentaprenyltranstransferase, EC 2.5.1.90
   Isopentenyl diphosphate + all-trans-Pentaprenyl diphosphate -> all-trans-Hexaprenyl diphosphate + Diphosphate  (cytoplasm)
   Genes: Kocuria_palustris_CD07_3__.RAST.CDS.1783

12. trans-hexaprenyltranstransferase, EC 2.5.1.30
   all-trans-Hexaprenyl diphosphate + Isopentenyl diphosphate -> all-trans-Heptaprenyl diphosphate + Diphosphate  (cytoplasm)
   Genes: Kocuria_palustris_CD07_3__.RAST.CDS.1783

13. all-trans-Heptaprenyltransferase, EC 2.5.1.90
   all-trans-Heptaprenyl diphosphate + Isopentenyl diphosphate -> all-trans-Octaprenyl diphosphate + Diphosphate  (cytoplasm)
   Genes: Kocuria_palustris_CD07_3__.RAST.CDS.1783

14. All-trans-Octaprenyltransferase
   Isopentenyl diphosphate + all-trans-Octaprenyl diphosphate -> all-trans-Nonaprenyl diphosphate; solanesyl diphosphate + Diphosphate  (cytoplasm)
   Genes: Kocuria_palustris_CD07_3__.RAST.CDS.1783

15. isopentenyl-diphosphateNAD(P)+ oxidoreductase, EC 1.17.1.2
   1-hydroxy-2-methyl-2-(E)-butenyl 4-diphosphate + H+ + NADPH -> H2O + Isopentenyl diphosphate + NADP+  (cytoplasm)
   Genes: Kocuria_palustris_CD07_3__.RAST.CDS.1084

16. geranylgeranyltransferase, EC 2.5.1.32
   2 2-trans,6-trans,10-trans-geranylgeranyl diphosphate(3-) <-> Prephytoene diphosphate + Diphosphate  (cytoplasm)
   Genes: Kocuria_palustris_CD07_3__.RAST.CDS.1435

17. geranylgeranyltransferase, EC 2.5.1.32
   Prephytoene diphosphate <-> Phytoene + Diphosphate  (cytoplasm)
   Genes: Kocuria_palustris_CD07_3__.RAST.CDS.1435

18. geranylgeranyltransferase, EC 2.5.1.32
   Prephytoene diphosphate <-> 15-cis-Phytoene + Diphosphate  (cytoplasm)
   Genes: Kocuria_palustris_CD07_3__.RAST.CDS.1435